Organism: Arenicella xantha. Proteins placed by automatic annotation (unreviewed entries).

Sub-pathway: phosphatidylethanolamine from CDP-diacylglycerol
Step 2 of 2: phosphatidylserine decarboxylase (EC 4.1.1.65). Genes: psd (DFR28_102381, A0A395JMY8)
  a 1,2-diacyl-sn-glycero-3-phospho-L-serine + H(+) = a 1,2-diacyl-sn-glycero-3-phosphoethanolamine + CO2 [RHEA:20828]

Pathway: phosphatidylethanolamine biosynthesis (phospholipid metabolism) in Arenicella xantha.
